# Porphyrin metabolism - Methylobacterium mesophilicum
KEGG pathway mmes00860
Organism: Methylobacterium mesophilicum (Prokaryotes > Bacteria > Alphaproteobacteria > Methylobacterium)
Projected from a reference pathway through KEGG orthologs, so not all of it need apply to this organism.
Class: Metabolism > Metabolism of cofactors and vitamins

Porphyrins are a group of chemical compounds with the backbone ring structure consisting of four linked pyrrole units. Metal complexes of porphyrins, as well as those of corrinoids with the one-carbon shorter ring structure, play important biological roles. They include iron-containing heme, magnesium-containing chlorophyll, nickel-containing coenzyme F430 and cobalt-containing cobamide (such as vitamin B12 coenzyme) as shown in this map.

[Cobalamin biosynthesis, aerobic, uroporphyrinogen III => precorrin 2 => cobyrinate a,c-diamide (module M00925, partly present)]
(1) Uroporphyrinogen III => Precorrin 2. 2 S-Adenosyl-L-methionine + Uroporphyrinogen III <=> 2 S-Adenosyl-L-homocysteine + Precorrin 2 (R03194, EC 2.1.1.107). Catalysed by uroporphyrin-III C-methyltransferase / precorrin-2 dehydrogenase / sirohydrochlorin ferrochelatase: cobA (MMSR116_20215).
(2) Precorrin 2 => Precorrin 3A. S-Adenosyl-L-methionine + Precorrin 2 <=> S-Adenosyl-L-homocysteine + Precorrin 3A + H+ (R03948, EC 2.1.1.130). Catalysed by precorrin-2/cobalt-factor-2 C20-methyltransferase: MMSR116_15295.
(3) Precorrin 3A => Precorrin 3B. Precorrin 3A + Oxygen + NADH + H+ <=> Precorrin 3B + NAD+ + H2O (R05217, EC 1.14.13.83). Catalysed by precorrin-3B synthase: cobG (MMSR116_15305).
(4) Precorrin 3B => Precorrin 4. S-Adenosyl-L-methionine + Precorrin 3B <=> S-Adenosyl-L-homocysteine + Precorrin 4 (R05180, EC 2.1.1.131). Catalysed by precorrin-3B C17-methyltransferase / cobalt-factor III methyltransferase: cobJ (MMSR116_15290).
(5) Precorrin 4 => Precorrin 5. S-Adenosyl-L-methionine + Precorrin 4 <=> S-Adenosyl-L-homocysteine + Precorrin 5 (R05181, EC 2.1.1.133). Catalysed by precorrin-4/cobalt-precorrin-4 C11-methyltransferase: cobM (MMSR116_15270).
(6) Precorrin 5 => Precorrin 6X. Precorrin 6X + Acetate + S-Adenosyl-L-homocysteine <=> Precorrin 5 + S-Adenosyl-L-methionine + H2O (R05219, EC 2.1.1.152). Catalysed by precorrin-6A synthase: MMSR116_01780.
(7) Precorrin 6X => Precorrin 6Y. Precorrin 6Y + NADP+ <=> Precorrin 6X + NADPH + H+ (R05150, EC 1.3.1.54). Catalysed by precorrin-6A/cobalt-precorrin-6A reductase: MMSR116_15285.
(8) Precorrin 6Y => Precorrin 8X. 2 S-Adenosyl-L-methionine + Precorrin 6Y <=> 2 S-Adenosyl-L-homocysteine + Precorrin 8X + CO2 (R05149, EC 2.1.1.132). Catalysed by precorrin-6B C5,15-methyltransferase / cobalt-precorrin-6B C5,C15-methyltransferase: MMSR116_15280.
(9) Precorrin 8X <=> Hydrogenobyrinate (R05177, EC 5.4.99.61). Catalysed by precorrin-8X/cobalt-precorrin-8 methylmutase: MMSR116_15300.
(10) Hydrogenobyrinate => Hydrogenobyrinate a,c diamide. Hydrogenobyrinate + 2 L-Glutamine + 2 ATP + 2 H2O <=> Hydrogenobyrinate a,c diamide + 2 Orthophosphate + 2 L-Glutamate + 2 ADP (R05224, EC 6.3.5.9). Catalysed by cobyrinic acid a,c-diamide synthase: MMSR116_15265.
(11) Hydrogenobyrinate a,c diamide => Cob(II)yrinate a,c diamide. Hydrogenobyrinate a,c diamide + Cobalt ion + ATP + H2O <=> Cob(II)yrinate a,c diamide + Orthophosphate + ADP + H+ (R05227, EC 6.6.1.2). Catalysed by cobaltochelatase CobN: cobN (MMSR116_15310); cobaltochelatase CobS: cobS (MMSR116_21145); cobaltochelatase CobT: cobT (MMSR116_21140).

[Cobalamin biosynthesis, anaerobic, uroporphyrinogen III => sirohydrochlorin => cobyrinate a,c-diamide (module M00924, partly present)]
(1) Uroporphyrinogen III => Precorrin 2. Reaction R03194 (cobA), as in step 1 of module M00925.
(2) Precorrin 2 => Sirohydrochlorin. Precorrin 2 + NAD+ <=> Sirohydrochlorin + NADH + H+ (R03947, EC 1.3.1.76). Catalysed by uroporphyrin-III C-methyltransferase / precorrin-2 dehydrogenase / sirohydrochlorin ferrochelatase: cobA.
(3) Sirohydrochlorin => Cobalt-sirohydrochlorin. Reaction R05807. No gene is listed for this step.
(4) Cobalt-sirohydrochlorin => Cobalt-factor III. Cobalt-sirohydrochlorin + S-Adenosyl-L-methionine <=> Cobalt-factor III + S-Adenosyl-L-homocysteine (R05808, EC 2.1.1.151). Catalysed by precorrin-2/cobalt-factor-2 C20-methyltransferase: MMSR116_15295.
(5) Cobalt-factor III => Cobalt-precorrin 4. S-Adenosyl-L-methionine + Cobalt-factor III + Reduced acceptor <=> S-Adenosyl-L-homocysteine + Cobalt-precorrin 4 + Acceptor (R11580, EC 2.1.1.272). Catalysed by precorrin-3B C17-methyltransferase / cobalt-factor III methyltransferase: cobJ.
(6) Cobalt-precorrin 4 => Cobalt-precorrin 5A. Cobalt-precorrin 4 + S-Adenosyl-L-methionine <=> Cobalt-precorrin 5A + S-Adenosyl-L-homocysteine (R05810, EC 2.1.1.271). Catalysed by precorrin-4/cobalt-precorrin-4 C11-methyltransferase: cobM.
(7) Cobalt-precorrin 5A => Cobalt-precorrin 5B. Cobalt-precorrin 5A + H2O <=> Cobalt-precorrin 5B + Acetaldehyde (R07772, EC 3.7.1.12). Catalysed by cobalt-precorrin 5A hydrolase: MMSR116_15275.
(8) Cobalt-precorrin 5B => Cobalt-precorrin 6. Reaction R07773. No gene is listed for this step.
(9) Cobalt-precorrin 6 => Cobalt-dihydro-precorrin 6. Cobalt-precorrin 6 + NADH + H+ <=> Cobalt-dihydro-precorrin 6 + NAD+ (R05812, EC 1.3.1.106). Catalysed by precorrin-6A/cobalt-precorrin-6A reductase: MMSR116_15285.
(10) Cobalt-dihydro-precorrin 6 => Cobalt-precorrin 7. Cobalt-dihydro-precorrin 6 + S-Adenosyl-L-methionine <=> Cobalt-precorrin 7 + S-Adenosyl-L-homocysteine + CO2 (R07774, EC 2.1.1.196). Catalysed by precorrin-6B C5,15-methyltransferase / cobalt-precorrin-6B C5,C15-methyltransferase: MMSR116_15280.
(11) Cobalt-precorrin 7 => Cobalt-precorrin 8. Cobalt-precorrin 7 + S-Adenosyl-L-methionine <=> Cobalt-precorrin 8 + S-Adenosyl-L-homocysteine (R07775, EC 2.1.1.289). Catalysed by precorrin-6B C5,15-methyltransferase / cobalt-precorrin-6B C5,C15-methyltransferase: MMSR116_15280.
(12) Cobalt-precorrin 8 <=> Cobyrinate (R05814, EC 5.4.99.60). Catalysed by precorrin-8X/cobalt-precorrin-8 methylmutase: MMSR116_15300.
(13) Cobyrinate => Cob(II)yrinate a,c diamide. Cobyrinate + 2 L-Glutamine + 2 ATP + 2 H2O <=> Cob(II)yrinate a,c diamide + 2 L-Glutamate + 2 ADP + 2 Orthophosphate (R05815, EC 6.3.5.11). Catalysed by cobyrinic acid a,c-diamide synthase: MMSR116_15265.

[Heme biosynthesis, plants and bacteria, glutamate => heme (module M00121, partly present)]
(1) L-Glutamate => L-Glutamyl-tRNA(Glu). tRNA(Glu) + L-Glutamate + ATP <=> L-Glutamyl-tRNA(Glu) + Diphosphate + AMP (R05578, EC 6.1.1.17). Catalysed by glutamyl-tRNA synthetase: MMSR116_24145.
(2) L-Glutamyl-tRNA(Glu) => (S)-4-Amino-5-oxopentanoate. Reaction R04109. No gene is listed for this step.
(3) (S)-4-Amino-5-oxopentanoate => 5-Aminolevulinate. 5-Aminolevulinate <=> (S)-4-Amino-5-oxopentanoate (R02272, EC 5.4.3.8). Catalysed by glutamate-1-semialdehyde 2,1-aminomutase: MMSR116_14755.
(4) 5-Aminolevulinate => Porphobilinogen. 2 5-Aminolevulinate <=> Porphobilinogen + 2 H2O (R00036, EC 4.2.1.24). Catalysed by porphobilinogen synthase: hemB (MMSR116_11365).
(5) Porphobilinogen => Hydroxymethylbilane. 4 Porphobilinogen + H2O <=> Hydroxymethylbilane + 4 Ammonia (R00084, EC 2.5.1.61). Catalysed by hydroxymethylbilane synthase: hemC (MMSR116_13515).
(6) Hydroxymethylbilane => Uroporphyrinogen III. Hydroxymethylbilane <=> Uroporphyrinogen III + H2O (R03165, EC 4.2.1.75). Catalysed by uroporphyrinogen-III synthase: MMSR116_23920.
(7) Uroporphyrinogen III => Coproporphyrinogen III. Uroporphyrinogen III <=> Coproporphyrinogen III + 4 CO2 (R03197, EC 4.1.1.37). Catalysed by uroporphyrinogen decarboxylase: MMSR116_05445.
(8) Coproporphyrinogen III => Protoporphyrinogen IX. Coproporphyrinogen III + Oxygen <=> Protoporphyrinogen IX + 2 CO2 + 2 H2O (R03220, EC 1.3.3.3). Catalysed by coproporphyrinogen III oxidase: hemF (MMSR116_24745).
(9) Protoporphyrinogen IX => Protoporphyrin. Protoporphyrinogen IX + 3 Acceptor <=> Protoporphyrin + 3 Reduced acceptor (R12605, EC 1.3.99.-). Catalysed by protoporphyrinogen IX oxidase: hemJ (MMSR116_05440).
(10) Protoporphyrin => Heme. Protoporphyrin + Fe2+ <=> Heme + 2 H+ (R00310, EC 4.98.1.1). Catalysed by protoporphyrin/coproporphyrin ferrochelatase: MMSR116_19610.

[Cobalamin biosynthesis, cobyrinate a,c-diamide => cobalamin (module M00122, partly present)]
(1) Cob(II)yrinate a,c diamide => Adenosyl cobyrinate a,c diamide. 2 ATP + 2 Cob(II)yrinate a,c diamide + [Reduced NADPH---hemoprotein reductase] <=> 2 Triphosphate + 2 Adenosyl cobyrinate a,c diamide + [Oxidized NADPH---hemoprotein reductase] (R12184, EC 2.5.1.17). Catalysed by cob(I)alamin adenosyltransferase: MMSR116_07755; cob(I)alamin adenosyltransferase: cobO (MMSR116_31150).
(2) Adenosyl cobyrinate a,c diamide => Adenosyl cobyrinate hexaamide. Adenosyl cobyrinate a,c diamide + 4 L-Glutamine + 4 ATP + 4 H2O <=> Adenosyl cobyrinate hexaamide + 4 L-Glutamate + 4 Orthophosphate + 4 ADP (R05225, EC 6.3.5.10). Catalysed by adenosylcobyric acid synthase: MMSR116_31145.
(3) Adenosyl cobyrinate hexaamide => Adenosyl cobinamide. ATP + Adenosyl cobyrinate hexaamide + (R)-1-Aminopropan-2-ol <=> ADP + Orthophosphate + Adenosyl cobinamide (R07302, EC 6.3.1.10). Catalysed by cobalamin biosynthesis protein CobC: MMSR116_31125; adenosylcobinamide-phosphate synthase: cobD (MMSR116_31130).
(4) Adenosyl cobinamide => Adenosyl cobinamide phosphate. Adenosyl cobinamide + ATP <=> Adenosyl cobinamide phosphate + ADP (R05221, EC 2.7.1.156). Catalysed by adenosylcobinamide kinase / adenosylcobinamide-phosphate guanylyltransferase: cobU (MMSR116_31155). Alternatively: Adenosyl cobinamide + GTP <=> Adenosyl cobinamide phosphate + GDP (R06558, EC 2.7.1.156). Catalysed by adenosylcobinamide kinase / adenosylcobinamide-phosphate guanylyltransferase: cobU.
* Alternative to steps 3-4: Adenosyl cobyrinate hexaamide => Adenosyl cobinamide phosphate. Adenosyl cobyrinate hexaamide + D-1-Aminopropan-2-ol O-phosphate + ATP <=> Adenosyl cobinamide phosphate + ADP + Orthophosphate (R06529, EC 6.3.1.10). Catalysed by cobalamin biosynthesis protein CobC: MMSR116_31125; adenosylcobinamide-phosphate synthase: cobD.
(5) Adenosyl cobinamide phosphate => Adenosine-GDP-cobinamide. Adenosyl cobinamide phosphate + GTP <=> Adenosine-GDP-cobinamide + Diphosphate (R05222, EC 2.7.7.62). Catalysed by adenosylcobinamide kinase / adenosylcobinamide-phosphate guanylyltransferase: cobU.
(6) New starting compound: Dimethylbenzimidazole => N1-(5-Phospho-alpha-D-ribosyl)-5,6-dimethylbenzimidazole. Nicotinate D-ribonucleotide + Dimethylbenzimidazole <=> Nicotinate + N1-(5-Phospho-alpha-D-ribosyl)-5,6-dimethylbenzimidazole + H+ (R04148, EC 2.4.2.21). Catalysed by nicotinate-nucleotide--dimethylbenzimidazole phosphoribosyltransferase: cobT (MMSR116_25510).
(7) N1-(5-Phospho-alpha-D-ribosyl)-5,6-dimethylbenzimidazole => alpha-Ribazole. Reaction R04594. No gene is listed for this step.
(8) Adenosine-GDP-cobinamide + alpha-Ribazole => Cobamide coenzyme. Cobamide coenzyme + GMP <=> Adenosine-GDP-cobinamide + alpha-Ribazole (R05223, EC 2.7.8.26). Catalysed by adenosylcobinamide-GDP ribazoletransferase: cobS (MMSR116_25515).

[Further reactions]
* Coproporphyrin III => Fe-coproporphyrin III. Fe-coproporphyrin III + 2 H+ <=> Coproporphyrin III + Fe2+ (R11329, EC 4.99.1.9). Catalysed by protoporphyrin/coproporphyrin ferrochelatase: MMSR116_19610.
* Glycine => 5-Aminolevulinate. Succinyl-CoA + Glycine <=> 5-Aminolevulinate + CoA + CO2 (R00830, EC 2.3.1.37). Catalysed by 5-aminolevulinate synthase: hemA (MMSR116_00700), hemA (MMSR116_22310), hemA (MMSR116_30740).
* Sirohydrochlorin => Siroheme. Siroheme + 2 H+ <=> Fe2+ + Sirohydrochlorin (R02864, EC 4.99.1.4). Catalysed by uroporphyrin-III C-methyltransferase / precorrin-2 dehydrogenase / sirohydrochlorin ferrochelatase: cobA.
* Cob(I)yrinate a,c diamide => Adenosyl cobyrinate a,c diamide. Cob(I)yrinate a,c diamide + ATP <=> Adenosyl cobyrinate a,c diamide + Triphosphate (R05220, EC 2.5.1.17). Catalysed by cob(I)alamin adenosyltransferase: MMSR116_07755; cob(I)alamin adenosyltransferase: cobO.
* Uroporphyrinogen I => Coproporphyrinogen I. Uroporphyrinogen I <=> Coproporphyrinogen I + 4 CO2 (R04972, EC 4.1.1.37). Catalysed by uroporphyrinogen decarboxylase: MMSR116_05445.
* Protoporphyrin => Magnesium protoporphyrin. ATP + Protoporphyrin + Magnesium cation + H2O <=> ADP + Orthophosphate + Magnesium protoporphyrin + 2 H+ (R03877, EC 6.6.1.1). Catalysed by magnesium chelatase subunit H: MMSR116_22260; magnesium chelatase subunit D: MMSR116_22320; magnesium chelatase subunit I: bchI (MMSR116_22315).
* Magnesium protoporphyrin => Magnesium protoporphyrin monomethyl ester. S-Adenosyl-L-methionine + Magnesium protoporphyrin <=> S-Adenosyl-L-homocysteine + Magnesium protoporphyrin monomethyl ester (R04237, EC 2.1.1.11). Catalysed by magnesium-protoporphyrin O-methyltransferase: MMSR116_22270.
* Magnesium protoporphyrin monomethyl ester => 13(1)-Hydroxy-magnesium-protoporphyrin IX 13-monomethyl ester. Magnesium protoporphyrin monomethyl ester + NADPH + H+ + Oxygen <=> 13(1)-Hydroxy-magnesium-protoporphyrin IX 13-monomethyl ester + NADP+ + H2O (R06265, EC 1.14.13.81). Catalysed by magnesium-protoporphyrin IX monomethyl ester (oxidative) cyclase: acsF (MMSR116_22300).
* 13(1)-Hydroxy-magnesium-protoporphyrin IX 13-monomethyl ester => 13(1)-Oxo-magnesium-protoporphyrin IX 13-monomethyl ester. 13(1)-Hydroxy-magnesium-protoporphyrin IX 13-monomethyl ester + NADPH + H+ + Oxygen <=> 13(1)-Oxo-magnesium-protoporphyrin IX 13-monomethyl ester + NADP+ + 2 H2O (R06266, EC 1.14.13.81). Catalysed by magnesium-protoporphyrin IX monomethyl ester (oxidative) cyclase: acsF.
* 13(1)-Oxo-magnesium-protoporphyrin IX 13-monomethyl ester => Divinylprotochlorophyllide. 13(1)-Oxo-magnesium-protoporphyrin IX 13-monomethyl ester + NADPH + H+ + Oxygen <=> Divinylprotochlorophyllide + NADP+ + 2 H2O (R06267, EC 1.14.13.81). Catalysed by magnesium-protoporphyrin IX monomethyl ester (oxidative) cyclase: acsF.
* Chlorophyllide => Chlorophyll a. Chlorophyllide + Phytyl diphosphate <=> Chlorophyll a + Diphosphate (R06284, EC 2.5.1.62). Catalysed by chlorophyll/bacteriochlorophyll a synthase: chlG (MMSR116_22230).
* Chlorophyllide => 3-Vinylbacteriochlorophyllide a. Chlorophyllide + 2 Reduced ferredoxin + ATP + H2O + 2 H+ <=> 3-Vinylbacteriochlorophyllide a + 2 Oxidized ferredoxin + ADP + Orthophosphate (R09053, EC 1.3.7.15). Catalysed by 3,8-divinyl chlorophyllide a/chlorophyllide a reductase subunit X: MMSR116_13615; 3,8-divinyl chlorophyllide a/chlorophyllide a reductase subunit Y: bchY (MMSR116_13620); 3,8-divinyl chlorophyllide a/chlorophyllide a reductase subunit Z: bchZ (MMSR116_13625).
* 3-Vinylbacteriochlorophyllide a => 3-Hydroxyethylbacteriochlorophyllide a. 3-Vinylbacteriochlorophyllide a + H2O <=> 3-Hydroxyethylbacteriochlorophyllide a (R09054, EC 4.2.1.165). Catalysed by 3-vinyl bacteriochlorophyllide hydratase: bchF (MMSR116_22245).
* 3-Hydroxyethylbacteriochlorophyllide a => Bacteriochlorophyllide a. 3-Hydroxyethylbacteriochlorophyllide a + NAD+ <=> Bacteriochlorophyllide a + NADH + H+ (R09055, EC 1.1.1.396). Catalysed by bacteriochlorophyllide a dehydrogenase: bchC (MMSR116_13610).
* Bacteriochlorophyllide b => Geranylgeranyl bacteriochlorophyllide b. Bacteriochlorophyllide b + Geranylgeranyl diphosphate <=> Geranylgeranyl bacteriochlorophyllide b + Diphosphate (R11517, EC 2.5.1.133). Catalysed by chlorophyll/bacteriochlorophyll a synthase: chlG.
* Geranylgeranyl bacteriochlorophyllide b => Bacteriochlorophyll b. Geranylgeranyl bacteriochlorophyllide b + 3 NADPH + 3 H+ <=> Bacteriochlorophyll b + 3 NADP+ (R11518, EC 1.3.1.111). Catalysed by geranylgeranyl diphosphate/geranylgeranyl-bacteriochlorophyllide a reductase: MMSR116_22220.
* Bacteriochlorophyllide a => Geranylgeranyl bacteriochlorophyllide a. Geranylgeranyl diphosphate + Bacteriochlorophyllide a <=> Geranylgeranyl bacteriochlorophyllide a + Diphosphate (R11514, EC 2.5.1.133). Catalysed by chlorophyll/bacteriochlorophyll a synthase: chlG.
* Geranylgeranyl bacteriochlorophyllide a => Bacteriochlorophyll a. Bacteriochlorophyll a + 3 NADP+ <=> Geranylgeranyl bacteriochlorophyllide a + 3 NADPH + 3 H+ (R11226, EC 1.3.1.111). Catalysed by geranylgeranyl diphosphate/geranylgeranyl-bacteriochlorophyllide a reductase: MMSR116_22220.
* Chlorophyllide => 3-Hydroxyethylchlorophyllide a. Chlorophyllide + H2O <=> 3-Hydroxyethylchlorophyllide a (R09059, EC 4.2.1.165). Catalysed by 3-vinyl bacteriochlorophyllide hydratase: bchF.
* 3-Hydroxyethylchlorophyllide a => 3-Hydroxyethylbacteriochlorophyllide a. 3-Hydroxyethylchlorophyllide a + 2 Reduced ferredoxin + ATP + H2O + 2 H+ <=> 3-Hydroxyethylbacteriochlorophyllide a + 2 Oxidized ferredoxin + ADP + Orthophosphate (R09060, EC 1.3.7.15). Catalysed by 3,8-divinyl chlorophyllide a/chlorophyllide a reductase subunit X: MMSR116_13615; 3,8-divinyl chlorophyllide a/chlorophyllide a reductase subunit Y: bchY; 3,8-divinyl chlorophyllide a/chlorophyllide a reductase subunit Z: bchZ.
* Chlorophyllide b => Chlorophyll b. Chlorophyllide b + Phytyl diphosphate <=> Chlorophyll b + Diphosphate (R09067, EC 2.5.1.62). Catalysed by chlorophyll/bacteriochlorophyll a synthase: chlG.
* Protochlorophyllide => Chlorophyllide. Chlorophyllide + Oxidized ferredoxin + 2 ADP + 2 Orthophosphate <=> Protochlorophyllide + Reduced ferredoxin + 2 ATP + 2 H2O (R06282, EC 1.3.7.7). Catalysed by light-independent protochlorophyllide reductase subunit L: MMSR116_22265; light-independent protochlorophyllide reductase subunit N: MMSR116_22250; light-independent protochlorophyllide reductase subunit B: MMSR116_22255.
* Divinyl chlorophyllide a => Chlorophyllide. Divinyl chlorophyllide a + NADPH + H+ <=> Chlorophyllide + NADP+ (R06272, EC 1.3.1.75). Catalysed by divinyl chlorophyllide a 8-vinyl-reductase: MMSR116_23895.
* Divinylprotochlorophyllide => Protochlorophyllide. Divinylprotochlorophyllide + NADPH + H+ <=> Protochlorophyllide + NADP+ (R06896, EC 1.3.1.75). Catalysed by divinyl chlorophyllide a 8-vinyl-reductase: MMSR116_23895.
* Fe2+ => Fe3+. Oxygen + 4 Fe2+ + 4 H+ <=> 4 Fe3+ + 2 H2O (R00078, EC 1.16.3.1). Catalysed by bacterioferritin: bfr (MMSR116_07370).
* Heme => Heme O. Heme + H2O + trans,trans-Farnesyl diphosphate <=> Heme O + Diphosphate (R07411, EC 2.5.1.141). Catalysed by heme o synthase: MMSR116_10610.
* Heme O => Heme A. Heme O + H2O + 2 Acceptor <=> Heme A + 2 Reduced acceptor (R07412, EC 1.17.99.9). Catalysed by heme a synthase: MMSR116_14125.
* Heme => Biliverdin-IX-delta + Fe2+. Heme + 3 Reduced acceptor + 3 Oxygen <=> Biliverdin-IX-delta + CO + Fe2+ + 3 Acceptor + 3 H2O (R11816, EC 1.14.99.58). Catalysed by heme oxygenase (biliverdin-IX-beta and delta-forming): MMSR116_15430.
* Heme => Biliverdin-IX-beta + Fe2+. Heme + 3 Reduced acceptor + 3 Oxygen <=> Biliverdin-IX-beta + CO + Fe2+ + 3 Acceptor + 3 H2O (R11817, EC 1.14.99.58). Catalysed by heme oxygenase (biliverdin-IX-beta and delta-forming): MMSR116_15430.
* Cob(I)alamin => Cobamide coenzyme. ATP + Cob(I)alamin <=> Triphosphate + Cobamide coenzyme (R01492, EC 2.5.1.17). Catalysed by cob(I)alamin adenosyltransferase: MMSR116_07755; cob(I)alamin adenosyltransferase: cobO.
* Cobinamide => Adenosyl cobinamide. ATP + Cobinamide <=> Triphosphate + Adenosyl cobinamide (R07268, EC 2.5.1.17). Catalysed by cob(I)alamin adenosyltransferase: MMSR116_07755; cob(I)alamin adenosyltransferase: cobO.

[Compounds on the reference map, across all species]
L-Glutamate; Heme; Glycine; L-Threonine; Cobamide coenzyme; 5-Aminolevulinate; Bilirubin; Biliverdin; Cytochrome c; Cob(II)alamin; Siroheme; Cob(I)alamin; Porphobilinogen; Aquacob(III)alamin; Hydroxymethylbilane; Uroporphyrinogen III; Protoporphyrinogen IX; Hemoglobin; Chlorophyllide; Protoporphyrin; Precorrin 2; Uroporphyrin III; 4,5-Dioxopentanoate; Cyanocobalamin; Protochlorophyllide; L-Glutamyl-tRNA(Glu); Transferrin[Fe(II)]2; Dimethylbenzimidazole; Transferrin[Fe(III)]2; (R)-1-Aminopropan-2-ol; Coproporphyrinogen III; Aminoimidazole ribotide; Magnesium protoporphyrin; (S)-4-Amino-5-oxopentanoate; D-1-Aminopropan-2-ol O-phosphate; Magnesium protoporphyrin monomethyl ester; N1-(5-Phospho-alpha-D-ribosyl)-5,6-dimethylbenzimidazole; Chlorophyll a; Chlorophyll b; Uroporphyrinogen I; Uroporphyrin I; Coproporphyrinogen I; Coproporphyrin I; Coproporphyrin III; Precorrin 3A; Cobyrinate; Cobinamide; alpha-Ribazole; Coenzyme F430; Sirohydrochlorin; Apoferritin; Apotransferrin; Oxyhemoglobin; Myoglobin; Cytochrome a; Catalase; Peroxidase; (3Z)-Phycocyanobilin; Bilirubin beta-diglucuronide; L-Urobilinogen; I-Urobilinogen; D-Urobilinogen; L-Urobilin; Urobilin; D-Urobilin; Pheophytin a; Bacteriopheophytin; (3Z)-Phycoerythrobilin; (3Z)-Phytochromobilin; Precorrin 6Y; Precorrin 6X; Hydrogenobyrinate; Precorrin 3B; Precorrin 4; Precorrin 8X; Precorrin 5; Hydrogenobyrinate a,c diamide; Cob(II)yrinate a,c diamide; Cob(I)yrinate a,c diamide; Adenosyl cobyrinate a,c diamide; Adenosyl cobyrinate hexaamide; Adenosyl cobinamide; Adenosyl cobinamide phosphate; Adenosine-GDP-cobinamide; Bacteriochlorophyll a; Bacteriochlorophyll b; Cobalt-sirohydrochlorin; Cobalt-precorrin 4; Cobalt-precorrin 6; Cobalt-dihydro-precorrin 6; Cobalt-precorrin 8; 15,16-Dihydrobiliverdin; 13(1)-Hydroxy-magnesium-protoporphyrin IX 13-monomethyl ester; 13(1)-Oxo-magnesium-protoporphyrin IX 13-monomethyl ester; Divinylprotochlorophyllide; Divinyl chlorophyllide a; Divinylchlorophyll a; Zn-Bacteriochlorophyll a; L-Threonine O-3-phosphate; Fe2+; Fe3+; Heme A; Heme O; Cobalt-precorrin 5A; Cobalt-precorrin 5B; Cobalt-precorrin 7; 7(1)-Hydroxychlorophyllide a; Chlorophyllide b; Cobalt-factor III; Pheophorbide a; Red chlorophyll catabolite; Pyropheophorbide a; Primary fluorescent chlorophyll catabolite; 7(1)-Hydroxychlorophyll a; 3-Vinylbacteriochlorophyllide a; 3-Hydroxyethylbacteriochlorophyllide a; 3-Hydroxyethylchlorophyllide a; Bacteriochlorophyllide a; Bacteriochlorophyllide b; 8-Ethyl-12-methyl-3-vinylbacteriochlorophyllide d; Bacteriochlorophyllide d; Bacteriochlorophyllide c; Bacteriochlorophyll d; Bacteriochlorophyll c; Ferritin; 5-Oxo-delta-bilirubin; Geranylgeranyl bacteriochlorophyllide a; Fe-coproporphyrin III; 8,12-Diethyl-3-vinylbacteriochlorophyllide d; 12-Ethyl-8-propyl-3-vinylbacteriochlorophyllide d; 12-Ethyl-8-isobutyl-3-vinylbacteriochlorophyllide d; 8-Ethyl-12-methylbacteriochlorophyllide d; 8,12-Diethylbacteriochlorophyllide d; 12-Ethyl-8-propylbacteriochlorophyllide d; 12-Ethyl-8-isobutylbacteriochlorophyllide d; Geranylgeranyl bacteriochlorophyllide b; Nickel-sirohydrochlorin; Nickel-sirohydrochlorin a,c-diamide; 15,17(3)-Seco-F430-17(3)-acid; Bacteriochlorophyllide e; Biliverdin-IX-delta; Biliverdin-IX-beta; 5-Hydroxybenzimidazole; 12,18-Didecarboxysiroheme; Dihydro-heme d1; Heme d1; 5-Methoxybenzimidazole; 5-Methoxy-6-methylbenzimidazole

[Related pathways]
* Purine metabolism; Alanine, aspartate and glutamate metabolism; Glycine, serine and threonine metabolism; Riboflavin metabolism
